Tetrahydrofolate biosynthesis in Paraburkholderia ribeironis

Class: Cofactor biosynthesis. Proteins placed by automatic annotation (unreviewed entries).

Sub-pathway: 7,8-dihydrofolate from 2-amino-4-hydroxy-6-hydroxymethyl-7,8-dihydropteridine diphosphate and 4-aminobenzoate
Step 1 of 2: dihydropteroate synthase (EC 2.5.1.15). Genes: folP (BN2475_20002, A0A1N7RII1)
  (7,8-dihydropterin-6-yl)methyl diphosphate + 4-aminobenzoate = 7,8-dihydropteroate + diphosphate [RHEA:19949]
Step 2 of 2: tetrahydrofolate synthase (EC 6.3.2.17); dihydrofolate synthase (EC 6.3.2.12). Genes: folC (BN2475_210027, A0A1N7RWT1)
  (6S)-5,6,7,8-tetrahydrofolyl-(gamma-L-Glu)(n) + L-glutamate + ATP = (6S)-5,6,7,8-tetrahydrofolyl-(gamma-L-Glu)(n+1) + ADP + phosphate + H(+) [RHEA:10580]
  7,8-dihydropteroate + L-glutamate + ATP = 7,8-dihydrofolate + ADP + phosphate + H(+) [RHEA:23584]
  (6R)-5,10-methylenetetrahydrofolyl-(gamma-L-Glu)(n) + L-glutamate + ATP = (6R)-5,10-methylenetetrahydrofolyl-(gamma-L-Glu)(n+1) + ADP + phosphate + H(+) [RHEA:51912]
  10-formyltetrahydrofolyl-(gamma-L-Glu)(n) + L-glutamate + ATP = 10-formyltetrahydrofolyl-(gamma-L-Glu)(n+1) + ADP + phosphate + H(+) [RHEA:51904]

Sub-pathway: 5,6,7,8-tetrahydrofolate from 7,8-dihydrofolate
Step 1 of 1: dihydrofolate reductase (EC 1.5.1.3). Genes: dfrA (BN2475_250021, A0A1N7RYJ1)
  (6S)-5,6,7,8-tetrahydrofolate + NADP(+) = 7,8-dihydrofolate + NADPH + H(+) [RHEA:15009]

Not placed at a step:
Other members. Genes: BN2475_380043 (A0A1N7S5S6)
